A KEGG organism pathway
Organism: Oncorhynchus kisutch (coho salmon) (Eukaryotes > Animals > Fishes > other Teleostei)
Projected from a reference pathway through KEGG orthologs, so not all of it need apply to this organism.

Reaction sequence 1
1) L-Tyrosine => 3-(4-Hydroxyphenyl)pyruvate. L-Tyrosine + 2-Oxoglutarate <=> 3-(4-Hydroxyphenyl)pyruvate + L-Glutamate (R00734, EC 2.6.1.1, 2.6.1.5). Catalysed by tyrosine aminotransferase: tat (109867491); aspartate aminotransferase, cytoplasmic: 109876934, 109882343, got1l1 (109895116), got1 (109898898), 116352943; aspartate aminotransferase, mitochondrial: got2a (109867099), 109882441, 109888368, 109889340. Alternatively: L-Tyrosine + H2O + Oxygen <=> 3-(4-Hydroxyphenyl)pyruvate + Ammonia + Hydrogen peroxide (R00729, EC 1.4.3.2). Catalysed by L-amino-acid oxidase: il4i1 (109909049), 116353633.
2) 3-(4-Hydroxyphenyl)pyruvate => Homogentisate. 3-(4-Hydroxyphenyl)pyruvate + Oxygen <=> Homogentisate + CO2 (R02521, EC 1.13.11.27). Catalysed by 4-hydroxyphenylpyruvate dioxygenase: hpda (109873328), 109873492, 109895814.
3) Homogentisate => 4-Maleylacetoacetate. Homogentisate + Oxygen <=> 4-Maleylacetoacetate (R02519, EC 1.13.11.5). Catalysed by homogentisate 1,2-dioxygenase: hgd (109882382).
4) 4-Maleylacetoacetate <=> 4-Fumarylacetoacetate (R03181, EC 5.2.1.2). Catalysed by maleylacetoacetate isomerase: gstz1 (109894492), 109904540.
5) 4-Fumarylacetoacetate => Acetoacetate + Fumarate. Acetoacetate + Fumarate <=> 4-Fumarylacetoacetate + H2O (R01364, EC 3.7.1.2). Catalysed by fumarylacetoacetase: fah (109881589), 116367808.

Reaction sequence 2
1) L-Tyrosine => 3,4-Dihydroxy-L-phenylalanine. L-Tyrosine + Oxygen <=> 3,4-Dihydroxy-L-phenylalanine + H2O (R00731, EC 1.14.18.1). Catalysed by tyrosinase: 109908450, tyr (109909722). Alternatively: Tetrahydrobiopterin + L-Tyrosine + Oxygen <=> 3,4-Dihydroxy-L-phenylalanine + Dihydrobiopterin + H2O (R01815, EC 1.14.16.2). Catalysed by tyrosine 3-monooxygenase: th (109867772), th2 (109896376).
2) 3,4-Dihydroxy-L-phenylalanine => Dopamine. 3,4-Dihydroxy-L-phenylalanine <=> Dopamine + CO2 (R02080, EC 4.1.1.28). Catalysed by aromatic-L-amino-acid/L-tryptophan decarboxylase: 109901911, 109901920.
3) Dopamine => L-Noradrenaline. Dopamine + 2 Ascorbate + Oxygen <=> L-Noradrenaline + 2 Monodehydroascorbate + H2O (R02535, EC 1.14.17.1). Catalysed by dopamine beta-monooxygenase: dbh (109893630).
4) L-Noradrenaline => L-Adrenaline. S-Adenosyl-L-methionine + L-Noradrenaline <=> S-Adenosyl-L-homocysteine + L-Adrenaline (R02533, EC 2.1.1.28). Catalysed by phenylethanolamine N-methyltransferase: pnmt (109865886).

Reaction sequence 3
1) L-Tyrosine => 3-Iodo-L-tyrosine. Hydroiodic acid + 3-Iodo-L-tyrosine <=> Iodine + L-Tyrosine (R03539, EC 1.11.1.8). Catalysed by thyroid peroxidase: epx (109881152), tpo (109904614).
2) 3-Iodo-L-tyrosine => 3,5-Diiodo-L-tyrosine. Hydroiodic acid + 3,5-Diiodo-L-tyrosine <=> 3-Iodo-L-tyrosine + Iodine (R03973, EC 1.11.1.8). Catalysed by thyroid peroxidase: epx, tpo.
3) 3,5-Diiodo-L-tyrosine => Triiodothyronine. 3-Iodo-L-tyrosine + 3,5-Diiodo-L-tyrosine + Hydrogen peroxide <=> Triiodothyronine + Dehydroalanine + 2 H2O (R03953, EC 1.11.1.8). Catalysed by thyroid peroxidase: epx, tpo.
4) From the product of step 2: 3,5-Diiodo-L-tyrosine => Thyroxine. 2 3,5-Diiodo-L-tyrosine + Hydrogen peroxide <=> Thyroxine + Dehydroalanine + 2 H2O (R03208, EC 1.11.1.8). Catalysed by thyroid peroxidase: epx, tpo.

Further reactions
  3,4-Dihydroxyphenylacetaldehyde => 3,4-Dihydroxyphenylacetate. 3,4-Dihydroxyphenylacetaldehyde + NAD+ + H2O <=> 3,4-Dihydroxyphenylacetate + NADH + H+ (R03300, EC 1.2.1.5). Catalysed by aldehyde dehydrogenase (NAD(P)+): aldh3b4 (109871497), 109892284, 109893596.
  3,4-Dihydroxyphenylacetate => Homovanillate. S-Adenosyl-L-methionine + 3,4-Dihydroxyphenylacetate <=> S-Adenosyl-L-homocysteine + Homovanillate (R03304, EC 2.1.1.6). Catalysed by catechol O-methyltransferase: comta (109869396), comtb (109890946), tomt (109909283).
  3,4-Dihydroxyphenylacetaldehyde => 3,4-Dihydroxyphenylacetate. 3,4-Dihydroxyphenylacetaldehyde + NADP+ + H2O <=> 3,4-Dihydroxyphenylacetate + NADPH + H+ (R03302, EC 1.2.1.5). Catalysed by aldehyde dehydrogenase (NAD(P)+): aldh3b4, 109892284, 109893596.
  L-Dopachrome <=> 5,6-Dihydroxyindole-2-carboxylate (R03673, EC 5.3.3.12). Catalysed by dopachrome tautomerase: 109871377, 109902627, 109904283.
  5,6-Dihydroxyindole-2-carboxylate => 5,6-Indolequinone-2-carboxylic acid. 2 5,6-Dihydroxyindole-2-carboxylate + Oxygen <=> 2 5,6-Indolequinone-2-carboxylic acid + 2 H2O (R08965, EC 1.14.18.-). Catalysed by tyrosinase-related protein 1: 109884076, 109897031, 109906843, 116372534.
  5,6-Dihydroxyindole => Indole-5,6-quinone. 2 5,6-Dihydroxyindole + Oxygen <=> 2 Indole-5,6-quinone + 2 H2O (R04884, EC 1.14.18.1). Catalysed by tyrosinase: 109908450, tyr.
  L-Tyrosine => Tyramine. L-Tyrosine <=> Tyramine + CO2 (R00736, EC 4.1.1.28). Catalysed by aromatic-L-amino-acid/L-tryptophan decarboxylase: 109901911, 109901920.
  Tyramine => 4-Hydroxyphenylacetaldehyde. Tyramine + H2O + Oxygen <=> 4-Hydroxyphenylacetaldehyde + Ammonia + Hydrogen peroxide (R02382, EC 1.4.3.21, 1.4.3.4). Catalysed by monoamine oxidase: 109868164, 109870689, maoa (109871266); primary-amine oxidase: 109898547, 109898551.
  4-Hydroxyphenylacetaldehyde <=> 4-Hydroxyphenylacetate. 4-Hydroxyphenylacetaldehyde + NAD+ + H2O <=> 4-Hydroxyphenylacetate + NADH + H+ (R02695, EC 1.2.1.5). Catalysed by aldehyde dehydrogenase (NAD(P)+): aldh3b4, 109892284, 109893596.
  3-Fumarylpyruvate => Pyruvate + Fumarate. 3-Fumarylpyruvate + H2O <=> Fumarate + Pyruvate (R01085, EC 3.7.1.5). Catalysed by acylpyruvate hydrolase: fahd1 (109877016).
  Gentisate aldehyde => 2,5-Dihydroxybenzoate. 2,5-Dihydroxybenzoate + Hydrogen peroxide <=> Gentisate aldehyde + Oxygen + H2O (R02657, EC 1.2.3.1). Catalysed by aldehyde oxidase: aox6 (109890663), aox5 (109890667).
  4-Hydroxyphenylacetaldehyde <=> 4-Hydroxyphenylacetate. 4-Hydroxyphenylacetaldehyde + NADP+ + H2O <=> 4-Hydroxyphenylacetate + NADPH + H+ (R02697, EC 1.2.1.5). Catalysed by aldehyde dehydrogenase (NAD(P)+): aldh3b4, 109892284, 109893596.
  L-Tyrosine => Dopaquinone. 3,4-Dihydroxy-L-phenylalanine + L-Tyrosine + Oxygen <=> Dopaquinone + 3,4-Dihydroxy-L-phenylalanine + H2O (R02078, EC 1.14.18.1). Catalysed by tyrosinase: 109908450, tyr.
  3-(4-Hydroxyphenyl)pyruvate <=> 2-Hydroxy-3-(4-hydroxyphenyl)propenoate (R03342, EC 5.3.2.1). Catalysed by phenylpyruvate tautomerase: 109864661, 109905083.
  Dopamine => 3,4-Dihydroxyphenylacetaldehyde. Dopamine + H2O + Oxygen <=> 3,4-Dihydroxyphenylacetaldehyde + Ammonia + Hydrogen peroxide (R04300, EC 1.4.3.21, 1.4.3.4). Catalysed by monoamine oxidase: 109868164, 109870689, maoa; primary-amine oxidase: 109898547, 109898551.
  Dopamine => 3-Methoxytyramine. S-Adenosyl-L-methionine + Dopamine <=> S-Adenosyl-L-homocysteine + 3-Methoxytyramine (R04301, EC 2.1.1.6). Catalysed by catechol O-methyltransferase: comta, comtb, tomt.
  3-Methoxytyramine => 3-Methoxy-4-hydroxyphenylacetaldehyde. 3-Methoxytyramine + H2O + Oxygen <=> 3-Methoxy-4-hydroxyphenylacetaldehyde + Hydrogen peroxide + Ammonia (R04890, EC 1.4.3.4). Catalysed by monoamine oxidase: 109868164, 109870689, maoa.
  3-Methoxy-4-hydroxyphenylacetaldehyde => Homovanillate. 3-Methoxy-4-hydroxyphenylacetaldehyde + NAD+ + H2O <=> Homovanillate + NADH + H+ (R04888, EC 1.2.1.5). Catalysed by aldehyde dehydrogenase (NAD(P)+): aldh3b4, 109892284, 109893596.
  3-Methoxy-4-hydroxyphenylacetaldehyde => Homovanillate. 3-Methoxy-4-hydroxyphenylacetaldehyde + NADP+ + H2O <=> Homovanillate + NADPH + H+ (R04889, EC 1.2.1.5). Catalysed by aldehyde dehydrogenase (NAD(P)+): aldh3b4, 109892284, 109893596.
  L-Noradrenaline => 3,4-Dihydroxymandelaldehyde. L-Noradrenaline + H2O + Oxygen <=> 3,4-Dihydroxymandelaldehyde + Ammonia + Hydrogen peroxide (R02532, EC 1.4.3.4). Catalysed by monoamine oxidase: 109868164, 109870689, maoa.
  3,4-Dihydroxymandelaldehyde <=> 3,4-Dihydroxymandelate. 3,4-Dihydroxymandelaldehyde + NAD+ + H2O <=> 3,4-Dihydroxymandelate + NADH + H+ (R04882, EC 1.2.1.5). Catalysed by aldehyde dehydrogenase (NAD(P)+): aldh3b4, 109892284, 109893596.
  3,4-Dihydroxymandelate <=> 3-Methoxy-4-hydroxymandelate. S-Adenosyl-L-methionine + 3,4-Dihydroxymandelate <=> S-Adenosyl-L-homocysteine + 3-Methoxy-4-hydroxymandelate (R04887, EC 2.1.1.6). Catalysed by catechol O-methyltransferase: comta, comtb, tomt.
  3,4-Dihydroxymandelaldehyde <=> 3,4-Dihydroxymandelate. 3,4-Dihydroxymandelaldehyde + NADP+ + H2O <=> 3,4-Dihydroxymandelate + NADPH + H+ (R04883, EC 1.2.1.5). Catalysed by aldehyde dehydrogenase (NAD(P)+): aldh3b4, 109892284, 109893596.
  L-Noradrenaline => L-Normetanephrine. S-Adenosyl-L-methionine + L-Noradrenaline <=> S-Adenosyl-L-homocysteine + L-Normetanephrine (R02534, EC 2.1.1.6). Catalysed by catechol O-methyltransferase: comta, comtb, tomt.
  L-Normetanephrine => 3-Methoxy-4-hydroxyphenylglycolaldehyde. L-Normetanephrine + H2O + Oxygen <=> 3-Methoxy-4-hydroxyphenylglycolaldehyde + Ammonia + Hydrogen peroxide (R04893, EC 1.4.3.4). Catalysed by monoamine oxidase: 109868164, 109870689, maoa.
  3-Methoxy-4-hydroxyphenylglycolaldehyde => 3-Methoxy-4-hydroxymandelate. 3-Methoxy-4-hydroxyphenylglycolaldehyde + NAD+ + H2O <=> 3-Methoxy-4-hydroxymandelate + NADH + H+ (R04891, EC 1.2.1.5). Catalysed by aldehyde dehydrogenase (NAD(P)+): aldh3b4, 109892284, 109893596.
  3-Methoxy-4-hydroxyphenylglycolaldehyde => 3-Methoxy-4-hydroxymandelate. 3-Methoxy-4-hydroxyphenylglycolaldehyde + NADP+ + H2O <=> 3-Methoxy-4-hydroxymandelate + NADPH + H+ (R04892, EC 1.2.1.5). Catalysed by aldehyde dehydrogenase (NAD(P)+): aldh3b4, 109892284, 109893596.
  L-Adrenaline => 3,4-Dihydroxymandelaldehyde. L-Adrenaline + H2O + Oxygen <=> 3,4-Dihydroxymandelaldehyde + Methylamine + Hydrogen peroxide (R02919, EC 1.4.3.4). Catalysed by monoamine oxidase: 109868164, 109870689, maoa.
  L-Adrenaline => L-Metanephrine. S-Adenosyl-L-methionine + L-Adrenaline <=> S-Adenosyl-L-homocysteine + L-Metanephrine (R02920, EC 2.1.1.6). Catalysed by catechol O-methyltransferase: comta, comtb, tomt.
  L-Metanephrine => 3-Methoxy-4-hydroxyphenylglycolaldehyde. L-Metanephrine + H2O + Oxygen <=> 3-Methoxy-4-hydroxyphenylglycolaldehyde + Hydrogen peroxide + Methylamine (R04894, EC 1.4.3.4). Catalysed by monoamine oxidase: 109868164, 109870689, maoa.
  3,4-Dihydroxyphenylethyleneglycol <=> 3,4-Dihydroxymandelaldehyde. 3,4-Dihydroxyphenylethyleneglycol + NAD+ <=> 3,4-Dihydroxymandelaldehyde + NADH + H+ (R04880, EC 1.1.1.1). Catalysed by S-(hydroxymethyl)glutathione dehydrogenase / alcohol dehydrogenase: 109864832, 109894409.
  3,4-Dihydroxyphenylethyleneglycol => 3-Methoxy-4-hydroxyphenylethyleneglycol. S-Adenosyl-L-methionine + 3,4-Dihydroxyphenylethyleneglycol <=> S-Adenosyl-L-homocysteine + 3-Methoxy-4-hydroxyphenylethyleneglycol (R04881, EC 2.1.1.6). Catalysed by catechol O-methyltransferase: comta, comtb, tomt.

Compounds on the reference map, across all species
Pyruvate; Succinate; L-Tyrosine; Fumarate; Phenol; Acetoacetate; Succinate semialdehyde; 3,4-Dihydroxy-L-phenylalanine; Tyramine; Hydroquinone; Homogentisate; L-Noradrenaline; 2,5-Dihydroxybenzoate; 4-Hydroxyphenylacetate; L-Adrenaline; 4-Coumarate; Dopaquinone; 4-Maleylacetoacetate; 3,5-Diiodo-L-tyrosine; 4-Fumarylacetoacetate; 3,4-Dihydroxyphenylacetate; 3-(4-Hydroxyphenyl)pyruvate; Maleic acid; L-Dopachrome; Thyroxine; Rosmarinate; Maleylpyruvate; N-Methyltyramine; Triiodothyronine; 3-Fumarylpyruvate; 3-Iodo-L-tyrosine; 2-Oxohept-3-enedioate; 4-Chlorophenylacetate; Dopamine; 4-Hydroxyphenylacetaldehyde; (R)-3-(4-Hydroxyphenyl)lactate; 3,4-Dihydroxyphenylacetaldehyde; 3-(3,4-Dihydroxyphenyl)pyruvate; 5-Carboxy-2-oxohept-3-enedioate; 5,6-Dihydroxyindole-2-carboxylate; 5-Carboxymethyl-2-hydroxymuconate; 3-Amino-3-(4-hydroxyphenyl)propanoate; 2-Hydroxy-5-carboxymethylmuconate semialdehyde; 4-(L-Alanin-3-yl)-2-hydroxy-cis,cis-muconate 6-semialdehyde; 5-(L-Alanin-3-yl)-2-hydroxy-cis,cis-muconate 6-semialdehyde; 4-Hydroxyphenylacetyl-CoA; 2-Hydroxy-3-(4-hydroxyphenyl)propenoate; 3,4-Dihydroxyphenylethyleneglycol; 3,4-Dihydroxymandelaldehyde; 5,6-Dihydroxyindole; Indole-5,6-quinone; 3,4-Dihydroxymandelate; 3-Methoxy-4-hydroxyphenylacetaldehyde; Homovanillate; 3-Methoxy-4-hydroxyphenylglycolaldehyde; 3-Methoxy-4-hydroxymandelate; Gentisate aldehyde; 3-Methoxytyramine; L-Metanephrine; L-Normetanephrine; 3-Hydroxyphenylacetate; 3-Methoxy-4-hydroxyphenylethyleneglycol; 4-Hydroxyphenylacetylglutamic acid; p-Hydroxyphenylacetylglycine; 2-Hydroxyhepta-2,4-dienedioate; 2-Carboxy-2,3-dihydro-5,6-dihydroxyindole; 4-Hydroxyphenylethanol; Salidroside; Stizolobate; Stizolobinate; Hordenine; 2,4-Dihydroxyhept-2-enedioate; 3,4-Dihydroxyphenylpropanoate; Cysteinyldopa; Phaeomelanin; Eumelanin; 5,6-Indolequinone-2-carboxylic acid; (R)-3-(3,4-Dihydroxyphenyl)lactate; Atromentin

This pathway is Tyrosine metabolism - Oncorhynchus kisutch (coho salmon).
KEGG pathway oki00350
Class: Metabolism > Amino acid metabolism

Modules complete in this genome
  Thyroid hormone biosynthesis, tyrosine => triiodothyronine/thyroxine (M00043)
  Catecholamine biosynthesis, tyrosine => dopamine => noradrenaline => adrenaline (M00042)
  Tyrosine degradation, tyrosine => homogentisate (M00044)

Related pathways
  Citrate cycle (TCA cycle); Phenylalanine metabolism; Phenylalanine, tyrosine and tryptophan biosynthesis; Pyruvate metabolism; Butanoate metabolism
